A KEGG organism pathway
Organism: Mycobacterium novum (Prokaryotes > Bacteria > Actinomycetota > Mycobacterium)
Projected from a reference pathway through KEGG orthologs, so not all of it need apply to this organism.
Only part of this genome's gene assignments is listed here.

Reaction sequence 1 (genes listed for only part of it)
(1) CO2 + D-Ribulose 1,5-bisphosphate => 3-Phospho-D-glycerate. Reaction R00024.
(2) 3-Phospho-D-glycerate => 3-Phospho-D-glyceroyl phosphate. ATP + 3-Phospho-D-glycerate <=> ADP + 3-Phospho-D-glyceroyl phosphate (R01512, EC 2.7.2.3). Catalysed by phosphoglycerate kinase: pgk (MNVM_37740).
(3) 3-Phospho-D-glyceroyl phosphate => D-Glyceraldehyde 3-phosphate. D-Glyceraldehyde 3-phosphate + Orthophosphate + NAD+ <=> 3-Phospho-D-glyceroyl phosphate + NADH + H+ (R01061, EC 1.2.1.12). Catalysed by glyceraldehyde 3-phosphate dehydrogenase (phosphorylating): gapA (MNVM_37730).
(4) D-Glyceraldehyde 3-phosphate <=> Glycerone phosphate (R01015, EC 5.3.1.1). Catalysed by triosephosphate isomerase (TIM): tpiA (MNVM_37750).
(5) D-Glyceraldehyde 3-phosphate + Glycerone phosphate => D-Fructose 1,6-bisphosphate. D-Fructose 1,6-bisphosphate <=> Glycerone phosphate + D-Glyceraldehyde 3-phosphate (R01068, EC 4.1.2.13). Catalysed by fructose-bisphosphate aldolase, class II: fba (MNVM_14640).
(6) D-Fructose 1,6-bisphosphate => D-Fructose 6-phosphate. D-Fructose 1,6-bisphosphate + H2O <=> D-Fructose 6-phosphate + Orthophosphate (R00762, EC 3.1.3.11). Catalysed by fructose-1,6-bisphosphatase II: glpX (MNVM_07840).
(7) D-Fructose 6-phosphate + D-Glyceraldehyde 3-phosphate <=> D-Erythrose 4-phosphate + D-Xylulose 5-phosphate (R01067, EC 2.2.1.1). Catalysed by transketolase: tkt (MNVM_37860).
(8) D-Erythrose 4-phosphate + Glycerone phosphate => Sedoheptulose 1,7-bisphosphate. Sedoheptulose 1,7-bisphosphate <=> Glycerone phosphate + D-Erythrose 4-phosphate (R01829, EC 4.1.2.13). Catalysed by fructose-bisphosphate aldolase, class II: fba.
(9) From the product of step 7: D-Erythrose 4-phosphate + D-Fructose 6-phosphate => Sedoheptulose 7-phosphate + D-Glyceraldehyde 3-phosphate. Sedoheptulose 7-phosphate + D-Glyceraldehyde 3-phosphate <=> D-Erythrose 4-phosphate + D-Fructose 6-phosphate (R08575, EC 2.2.1.2). Catalysed by transaldolase: tal (MNVM_37850).
(10) From the product of step 8: Sedoheptulose 1,7-bisphosphate => Sedoheptulose 7-phosphate. Reaction R01845.
(11) Sedoheptulose 7-phosphate + D-Glyceraldehyde 3-phosphate <=> D-Ribose 5-phosphate + D-Xylulose 5-phosphate (R01641, EC 2.2.1.1). Catalysed by transketolase: tkt.
(12) D-Ribose 5-phosphate <=> D-Ribulose 5-phosphate (R01056, EC 5.3.1.6). Catalysed by ribose 5-phosphate isomerase B: rpiB (MNVM_04460).
(13) From the product of step 11: D-Xylulose 5-phosphate => D-Ribulose 5-phosphate. D-Ribulose 5-phosphate <=> D-Xylulose 5-phosphate (R01529, EC 5.1.3.1). Catalysed by ribulose-phosphate 3-epimerase: rpe (MNVM_37590).
(14) D-Ribulose 5-phosphate => D-Ribulose 1,5-bisphosphate. Reaction R01523.

Further reactions
Oxaloacetate => (S)-Malate. (S)-Malate + NAD+ <=> Oxaloacetate + NADH + H+ (R00342, EC 1.1.1.37). Catalysed by malate dehydrogenase: mdh (MNVM_06210).

The pathway described above: Carbon fixation in photosynthetic organisms - Mycobacterium novum
KEGG pathway mnm00710
Class: Metabolism > Energy metabolism
